Alanine, aspartate and glutamate metabolism - Listeria innocua (serotype 6a)
KEGG pathway lin00250
Organism: Listeria innocua (serotype 6a) (Prokaryotes > Bacteria > Bacilli > Listeria)
Genes are placed on KEGG's reference pathway by orthology. The organism may not use every step.
Class: Metabolism > Amino acid metabolism

## GABA (gamma-Aminobutyrate) shunt (module M00027, partly present)
1. L-Glutamate => 4-Aminobutanoate. L-Glutamate <=> 4-Aminobutanoate + CO2 (R00261, EC 4.1.1.15). Catalysed by glutamate decarboxylase: lin2463, lin2528.
2. 4-Aminobutanoate <=> Succinate semialdehyde. Reaction R01648 or R10178. No gene is listed for this step.
3. Succinate semialdehyde => Succinate. Succinate semialdehyde + NAD+ + H2O <=> Succinate + NADH + H+ (R00713, EC 1.2.1.16). Catalysed by succinate-semialdehyde dehydrogenase / glutarate-semialdehyde dehydrogenase: lin0913. Alternatively: Succinate semialdehyde + NADP+ + H2O <=> Succinate + NADPH + H+ (R00714, EC 1.2.1.16, 1.2.1.79). Catalysed by succinate-semialdehyde dehydrogenase / glutarate-semialdehyde dehydrogenase: lin0913.

## Further reactions
* L-Glutamate <=> Ammonia + 2-Oxoglutarate. L-Glutamate + NADP+ + H2O <=> 2-Oxoglutarate + Ammonia + NADPH + H+ (R00248, EC 1.4.1.13, 1.4.1.4). Catalysed by glutamate dehydrogenase (NADP+): lin0569; glutamate synthase (NADPH) large chain: lin1845; glutamate synthase (NADPH) small chain: lin1844.
* L-Glutamine + 2-Oxoglutarate => L-Glutamate. 2 L-Glutamate + NADP+ <=> L-Glutamine + 2-Oxoglutarate + NADPH + H+ (R00114, EC 1.4.1.13). Catalysed by glutamate synthase (NADPH) large chain: lin1845; glutamate synthase (NADPH) small chain: lin1844.
* L-Glutamate => L-Glutamine. ATP + L-Glutamate + Ammonia <=> ADP + Orthophosphate + L-Glutamine (R00253, EC 6.3.1.2). Catalysed by glutamine synthetase: glnA.
* L-Glutamine => Ammonia + L-Glutamate. L-Glutamine + H2O <=> L-Glutamate + Ammonia (R00256, EC 3.5.1.2, 6.3.5.5). Catalysed by carbamoyl-phosphate synthase large subunit: pyrAB; carbamoyl-phosphate synthase small subunit: pyrAa; phosphoribosylformylglycinamidine synthase subunit PurQ / glutaminase: purL.
* L-Glutamine => Carbamoyl phosphate. 2 ATP + L-Glutamine + HCO3- + H2O <=> 2 ADP + Orthophosphate + L-Glutamate + Carbamoyl phosphate (R00575, EC 6.3.5.5). Catalysed by carbamoyl-phosphate synthase large subunit: pyrAB; carbamoyl-phosphate synthase small subunit: pyrAa.
* 2-Oxoglutaramate => 2-Oxoglutarate. 2-Oxoglutaramate + H2O <=> 2-Oxoglutarate + Ammonia (R00269, EC 3.5.1.3). Catalysed by omega-amidase: lin0310.
* L-Glutamine => D-Glucosamine 6-phosphate. L-Glutamine + D-Fructose 6-phosphate <=> L-Glutamate + D-Glucosamine 6-phosphate (R00768, EC 2.6.1.16). Catalysed by glutamine---fructose-6-phosphate transaminase (isomerizing): lin0734.
* L-Glutamine => 5-Phosphoribosylamine. 5-Phosphoribosylamine + Diphosphate + L-Glutamate <=> L-Glutamine + 5-Phospho-alpha-D-ribose 1-diphosphate + H2O (R01072, EC 2.4.2.14). Catalysed by amidophosphoribosyltransferase: purF.
* Pyruvate => L-Alanine. L-Alanine + NAD+ + H2O <=> Pyruvate + Ammonia + NADH + H+ (R00396, EC 1.4.1.1). Catalysed by alanine dehydrogenase: lin1614.
* 2-Oxosuccinamate => Oxaloacetate. 2-Oxosuccinamate + H2O <=> Oxaloacetate + Ammonia (R00348, EC 3.5.1.3). Catalysed by omega-amidase: lin0310.
* L-Aspartate <=> Oxaloacetate. L-Aspartate + 2-Oxoglutarate <=> Oxaloacetate + L-Glutamate (R00355, EC 2.6.1.1). Catalysed by aspartate aminotransferase: aspB.
* L-Aspartate => Oxaloacetate. L-Aspartate + H2O + Oxygen <=> Oxaloacetate + Ammonia + Hydrogen peroxide (R00357, EC 1.4.3.16). Catalysed by L-aspartate oxidase: nadB.
* L-Asparagine => L-Aspartate. L-Asparagine + H2O <=> L-Aspartate + Ammonia (R00485, EC 3.5.1.1). Catalysed by L-asparaginase: lin2054.
* L-Aspartate <=> L-Asparagine. ATP + L-Aspartate + L-Glutamine + H2O <=> AMP + Diphosphate + L-Asparagine + L-Glutamate (R00578, EC 6.3.5.4). Catalysed by asparagine synthase (glutamine-hydrolysing): ansB.1.
* L-Aspartate => N6-(1,2-Dicarboxyethyl)-AMP. GTP + IMP + L-Aspartate <=> GDP + Orthophosphate + N6-(1,2-Dicarboxyethyl)-AMP (R01135, EC 6.3.4.4). Catalysed by adenylosuccinate synthase: purA.
* N6-(1,2-Dicarboxyethyl)-AMP => Fumarate. N6-(1,2-Dicarboxyethyl)-AMP <=> Fumarate + AMP (R01083, EC 4.3.2.2). Catalysed by adenylosuccinate lyase: purB.
* L-Aspartate => N-Carbamoyl-L-aspartate. Carbamoyl phosphate + L-Aspartate <=> Orthophosphate + N-Carbamoyl-L-aspartate (R01397, EC 2.1.3.2). Catalysed by aspartate carbamoyltransferase catalytic subunit: pyrB.
* L-Aspartate => N-(L-Arginino)succinate. ATP + L-Citrulline + L-Aspartate <=> AMP + Diphosphate + N-(L-Arginino)succinate (R01954, EC 6.3.4.5). Catalysed by argininosuccinate synthase: argG.
* N-(L-Arginino)succinate => Fumarate. N-(L-Arginino)succinate <=> Fumarate + L-Arginine (R01086, EC 4.3.2.1). Catalysed by argininosuccinate lyase: argH.
